A KEGG organism pathway
Organism: Frateuria soli (Prokaryotes > Bacteria > other Gammaproteobacteria > Frateuria)
Derived from the reference map by orthology, which does not show that the pathway is active here.

## Reaction sequence 1
Step 1: Phosphoenolpyruvate + D-Erythrose 4-phosphate => 2-Dehydro-3-deoxy-D-arabino-heptonate 7-phosphate. Phosphoenolpyruvate + D-Erythrose 4-phosphate + H2O <=> 2-Dehydro-3-deoxy-D-arabino-heptonate 7-phosphate + Orthophosphate (R01826, EC 2.5.1.54). Catalysed by 3-deoxy-7-phosphoheptulonate synthase: LQ771_03365.
Step 2: 2-Dehydro-3-deoxy-D-arabino-heptonate 7-phosphate => 3-Dehydroquinate. 2-Dehydro-3-deoxy-D-arabino-heptonate 7-phosphate <=> 3-Dehydroquinate + Orthophosphate (R03083, EC 4.2.3.4). Catalysed by 3-dehydroquinate synthase: aroB (LQ771_03500).
Step 3: 3-Dehydroquinate <=> 3-Dehydroshikimate. 3-Dehydroquinate <=> 3-Dehydroshikimate + H2O (R03084, EC 4.2.1.10). Catalysed by 3-dehydroquinate dehydratase II: aroQ (LQ771_13210).
Step 4: 3-Dehydroshikimate <=> Shikimate. Shikimate + NADP+ <=> 3-Dehydroshikimate + NADPH + H+ (R02413, EC 1.1.1.25). Catalysed by shikimate dehydrogenase: aroE (LQ771_15080).
Step 5: Shikimate => Shikimate 3-phosphate. ATP + Shikimate <=> ADP + Shikimate 3-phosphate (R02412, EC 2.7.1.71). Catalysed by shikimate kinase: LQ771_03505.
Step 6: Shikimate 3-phosphate <=> 5-O-(1-Carboxyvinyl)-3-phosphoshikimate. Phosphoenolpyruvate + Shikimate 3-phosphate <=> Orthophosphate + 5-O-(1-Carboxyvinyl)-3-phosphoshikimate (R03460, EC 2.5.1.19). Catalysed by 3-phosphoshikimate 1-carboxyvinyltransferase: aroA (LQ771_05685).
Step 7: 5-O-(1-Carboxyvinyl)-3-phosphoshikimate => Chorismate. 5-O-(1-Carboxyvinyl)-3-phosphoshikimate <=> Chorismate + Orthophosphate (R01714, EC 4.2.3.5). Catalysed by chorismate synthase: aroC (LQ771_05270).

## Reaction sequence 2
Step 1: Chorismate => Anthranilate. Chorismate + Ammonia <=> Anthranilate + Pyruvate + H2O (R00985, EC 4.1.3.27). Catalysed by anthranilate synthase component I: trpE (LQ771_00645); anthranilate synthase component II: LQ771_00740. Alternatively: Chorismate + L-Glutamine <=> Anthranilate + Pyruvate + L-Glutamate (R00986, EC 4.1.3.27). Catalysed by anthranilate synthase component I: trpE; anthranilate synthase component II: LQ771_00740.
Step 2: Anthranilate <=> N-(5-Phospho-D-ribosyl)anthranilate. N-(5-Phospho-D-ribosyl)anthranilate + Diphosphate <=> Anthranilate + 5-Phospho-alpha-D-ribose 1-diphosphate (R01073, EC 2.4.2.18). Catalysed by anthranilate phosphoribosyltransferase: trpD (LQ771_00745).
Step 3: N-(5-Phospho-D-ribosyl)anthranilate <=> 1-(2-Carboxyphenylamino)-1-deoxy-D-ribulose 5-phosphate (R03509, EC 5.3.1.24). Catalysed by phosphoribosylanthranilate isomerase: LQ771_05300.
Step 4: 1-(2-Carboxyphenylamino)-1-deoxy-D-ribulose 5-phosphate <=> Indoleglycerol phosphate. 1-(2-Carboxyphenylamino)-1-deoxy-D-ribulose 5-phosphate <=> Indoleglycerol phosphate + CO2 + H2O (R03508, EC 4.1.1.48). Catalysed by indole-3-glycerol phosphate synthase: trpC (LQ771_00750).
Step 5: Indoleglycerol phosphate <=> L-Tryptophan. L-Serine + Indoleglycerol phosphate <=> L-Tryptophan + D-Glyceraldehyde 3-phosphate + H2O (R02722, EC 4.2.1.20). Catalysed by tryptophan synthase alpha chain: trpA (LQ771_05315); tryptophan synthase beta chain: trpB (LQ771_05310).

## Reaction sequence 3
Step 1: Chorismate <=> Prephenate (R01715, EC 5.4.99.5). Catalysed by chorismate mutase / prephenate dehydratase: pheA (LQ771_05680).
Step 2: Prephenate => Phenylpyruvate. Prephenate <=> Phenylpyruvate + H2O + CO2 (R01373, EC 4.2.1.51). Catalysed by chorismate mutase / prephenate dehydratase: pheA.
Step 3: Phenylpyruvate <=> L-Phenylalanine. L-Phenylalanine + 2-Oxoglutarate <=> Phenylpyruvate + L-Glutamate (R00694, EC 2.6.1.1, 2.6.1.57, 2.6.1.9). Catalysed by aspartate aminotransferase: LQ771_09515; histidinol-phosphate aminotransferase: hisC (LQ771_06050); aromatic-amino-acid transaminase: LQ771_15885.

## Further reactions
- 3-(4-Hydroxyphenyl)pyruvate <=> L-Tyrosine. L-Tyrosine + 2-Oxoglutarate <=> 3-(4-Hydroxyphenyl)pyruvate + L-Glutamate (R00734, EC 2.6.1.1, 2.6.1.57, 2.6.1.9). Catalysed by aspartate aminotransferase: LQ771_09515; histidinol-phosphate aminotransferase: hisC; aromatic-amino-acid transaminase: LQ771_15885.
- Prephenate => L-Arogenate. Oxaloacetate + L-Arogenate <=> L-Aspartate + Prephenate (R01731, EC 2.6.1.57). Catalysed by aromatic-amino-acid transaminase: LQ771_15885.
- L-Arogenate => L-Phenylalanine. L-Arogenate <=> L-Phenylalanine + H2O + CO2 (R00691, EC 4.2.1.51). Catalysed by chorismate mutase / prephenate dehydratase: pheA.
- Chorismate => 3-Hydroxybenzoate. Chorismate <=> 3-Hydroxybenzoate + Pyruvate (R10597, EC 4.1.3.45). Catalysed by chorismate lyase / 3-hydroxybenzoate synthase: LQ771_15700.
- Indoleglycerol phosphate <=> Indole. Indoleglycerol phosphate <=> Indole + D-Glyceraldehyde 3-phosphate (R02340, EC 4.2.1.20). Catalysed by tryptophan synthase alpha chain: trpA; tryptophan synthase beta chain: trpB.
- Indole => L-Tryptophan. L-Serine + Indole <=> L-Tryptophan + H2O (R00674, EC 4.2.1.20). Catalysed by tryptophan synthase alpha chain: trpA; tryptophan synthase beta chain: trpB.
- L-Phenylalanine => L-Tyrosine. Tetrahydrobiopterin + L-Phenylalanine + Oxygen <=> Dihydrobiopterin + L-Tyrosine + H2O (R01795, EC 1.14.16.1). Catalysed by phenylalanine-4-hydroxylase: phhA (LQ771_14840).

This pathway is Phenylalanine, tyrosine and tryptophan biosynthesis - Frateuria soli.
KEGG pathway fsg00400
Class: Metabolism > Amino acid metabolism

## Modules complete in this genome
- Shikimate pathway, phosphoenolpyruvate + erythrose-4P => chorismate (M00022)
- Tryptophan biosynthesis, chorismate => tryptophan (M00023)
- Phenylalanine biosynthesis, chorismate => phenylpyruvate => phenylalanine (M00024)
